Pathway: Novobiocin biosynthesis - Mycoavidus sp. B2-EB
KEGG pathway myco00401
Organism: Mycoavidus sp. B2-EB (Prokaryotes > Bacteria > Betaproteobacteria > Mycoavidus)
The steps and any description are KEGG's general ones. This genome's genes are matched to them by orthology.
Class: Metabolism > Biosynthesis of other secondary metabolites

## Reactions
* L-Tyrosine <=> 3-(4-Hydroxyphenyl)pyruvate. L-Tyrosine + 2-Oxoglutarate <=> 3-(4-Hydroxyphenyl)pyruvate + L-Glutamate (R00734, EC 2.6.1.57, 2.6.1.9). Catalysed by histidinol-phosphate aminotransferase: hisC2 (MPB2EB_0290); aromatic-amino-acid transaminase: tyrB (MPB2EB_0394).
* Prephenate => 3-(4-Hydroxyphenyl)pyruvate. Prephenate + NAD+ <=> 3-(4-Hydroxyphenyl)pyruvate + CO2 + NADH + H+ (R01728, EC 1.3.1.12). Catalysed by prephenate dehydrogenase: aroA_2 (MPB2EB_1207).
